Pathway: Pentose and glucuronate interconversions - Neisseria flavescens
KEGG pathway nfv00040
Organism: Neisseria flavescens (Prokaryotes > Bacteria > Betaproteobacteria > Neisseria)
Projected from a reference pathway through KEGG orthologs, so not all of it need apply to this organism.
Class: Metabolism > Carbohydrate metabolism

[Reactions]
- D-Glucose 1-phosphate => UDP-glucose. UTP + D-Glucose 1-phosphate <=> Diphosphate + UDP-glucose (R00289, EC 2.7.7.9). Catalysed by UTP--glucose-1-phosphate uridylyltransferase: galU (FAH67_05560).
- D-Ribulose 5-phosphate <=> D-Xylulose 5-phosphate (R01529, EC 5.1.3.1). Catalysed by ribulose-phosphate 3-epimerase: FAH67_04985.
